Organism: Zostera marina
Source: MapMan bin assignment (PLAZA 5.0)

Genes assigned to this bin (2):
- Zosma372g00040
- Zosma52g00340

MapMan bin: Cellular respiration > oxidative phosphorylation > cytochrome c > CCM cytochrome c maturation system (system I) > CcmABC complex > component CcmC
Identifier: 2.4.4.2.1.3
Parent bin: Cellular respiration > oxidative phosphorylation > cytochrome c > CCM cytochrome c maturation system (system I) > CcmABC complex
